Organism: Streptomyces glebosus. Proteins placed by automatic annotation (unreviewed entries).

Sub-pathway: UMP from uracil
Step 1 of 1: uracil phosphoribosyltransferase (EC 2.4.2.9). Genes: upp (Sgleb_36900, A0A640SW13)
  UMP + diphosphate = 5-phospho-alpha-D-ribose 1-diphosphate + uracil [RHEA:13017]

Pathway: UMP biosynthesis via salvage pathway (pyrimidine metabolism) in Streptomyces glebosus.
